One subsystem of EMBL GEMs Nitrosomonas aestuarii Nm69, a genome-scale metabolic model of Nitrosomonas aestuarii Nm69: 90 reactions and 27 genes.
The model file names no subsystems; reactions are grouped by the subsystem or pathway that their identifiers have in BiGG, VMH, KEGG or MetaCyc, so a group may be only a fragment of its pathway.

1. 2-Acyl-sn-glycero-3-phosphatidate (n-C12:0) transporter via facilitated diffusion (periplasm)
   2-dodecanoyl-sn-glycerol 3-phosphate [periplasm] → 2-dodecanoyl-sn-glycerol 3-phosphate [cytosol]
   Genes: WP_090696977.1

2. 2-Acyl-sn-glycero-3-phosphatidate (n-C14:1) transporter via facilitated diffusion (periplasm)
   2-tetradec-7-enoyl-sn-glycerol 3-phosphate [periplasm] → 2-tetradec-7-enoyl-sn-glycerol 3-phosphate [cytosol]
   Genes: WP_090696977.1

3. 2-Acyl-sn-glycero-3-phosphoethanolamine (n-C12:0) transporter via facilitated diffusion (periplasm)
   2-Acyl-sn-glycero-3-phosphoethanolamine (n-C12:0) [periplasm] → 2-Acyl-sn-glycero-3-phosphoethanolamine (n-C12:0) [cytosol]
   Genes: WP_090696977.1

4. 2-Acyl-sn-glycero-3-phosphoethanolamine (n-C14:0) transporter via facilitated diffusion (periplasm)
   2-Acyl-sn-glycero-3-phosphoethanolamine (n-C14:0) [periplasm] → 2-Acyl-sn-glycero-3-phosphoethanolamine (n-C14:0) [cytosol]
   Genes: WP_090696977.1

5. 2-Acyl-sn-glycero-3-phosphoethanolamine (n-C14:1) transporter via facilitated diffusion (periplasm)
   2-Acyl-sn-glycero-3-phosphoethanolamine (n-C14:1) [periplasm] → 2-Acyl-sn-glycero-3-phosphoethanolamine (n-C14:1) [cytosol]
   Genes: WP_090696977.1

6. 2-Acyl-sn-glycero-3-phosphoethanolamine (n-C16:0) transporter via facilitated diffusion (periplasm)
   2-Acyl-sn-glycero-3-phosphoethanolamine (n-C16:0) [periplasm] → 2-Acyl-sn-glycero-3-phosphoethanolamine (n-C16:0) [cytosol]
   Genes: WP_090696977.1

7. 2-Acyl-sn-glycero-3-phosphoethanolamine (n-C16:1) transporter via facilitated diffusion (periplasm)
   2-Acyl-sn-glycero-3-phosphoethanolamine (n-C16:1) [periplasm] → 2-Acyl-sn-glycero-3-phosphoethanolamine (n-C16:1) [cytosol]
   Genes: WP_090696977.1

8. 2-Acyl-sn-glycero-3-phosphoethanolamine (n-C18:0) transporter via facilitated diffusion (periplasm)
   2-Acyl-sn-glycero-3-phosphoethanolamine (n-C18:0) [periplasm] → 2-Acyl-sn-glycero-3-phosphoethanolamine (n-C18:0) [cytosol]
   Genes: WP_090696977.1

9. 2-Acyl-sn-glycero-3-phosphoethanolamine (n-C18:1) transporter via facilitated diffusion (periplasm)
   2-Acyl-sn-glycero-3-phosphoethanolamine (n-C18:1) [periplasm] → 2-Acyl-sn-glycero-3-phosphoethanolamine (n-C18:1) [cytosol]
   Genes: WP_090696977.1

10. 2-Acyl-sn-glycero-3-phosphoglycerol (n-C12:0) transporter via facilitated diffusion (periplasm)
   2-Acyl-sn-glycero-3-phosphoglycerol (n-C12:0) [periplasm] → 2-Acyl-sn-glycero-3-phosphoglycerol (n-C12:0) [cytosol]
   Genes: WP_090696977.1

11. 2-Acyl-sn-glycero-3-phosphoglycerol (n-C14:0) transporter via facilitated diffusion (periplasm)
   2-Acyl-sn-glycero-3-phosphoglycerol (n-C14:0) [periplasm] → 2-Acyl-sn-glycero-3-phosphoglycerol (n-C14:0) [cytosol]
   Genes: WP_090696977.1

12. 2-Acyl-sn-glycero-3-phosphoglycerol (n-C14:1) transporter via facilitated diffusion (periplasm)
   2-Acyl-sn-glycero-3-phosphoglycerol (n-C14:1) [periplasm] → 2-Acyl-sn-glycero-3-phosphoglycerol (n-C14:1) [cytosol]
   Genes: WP_090696977.1

13. 2-Acyl-sn-glycero-3-phosphoglycerol (n-C16:0) transporter via facilitated diffusion (periplasm)
   2-Acyl-sn-glycero-3-phosphoglycerol (n-C16:0) [periplasm] → 2-Acyl-sn-glycero-3-phosphoglycerol (n-C16:0) [cytosol]
   Genes: WP_090696977.1

14. 2-Acyl-sn-glycero-3-phosphoglycerol (n-C16:1) transporter via facilitated diffusion (periplasm)
   2-Acyl-sn-glycero-3-phosphoglycerol (n-C16:1) [periplasm] → 2-Acyl-sn-glycero-3-phosphoglycerol (n-C16:1) [cytosol]
   Genes: WP_090696977.1

15. 2-Acyl-sn-glycero-3-phosphoglycerol (n-C18:0) transporter via facilitated diffusion (periplasm)
   2-Acyl-sn-glycero-3-phosphoglycerol (n-C18:0) [periplasm] → 2-Acyl-sn-glycero-3-phosphoglycerol (n-C18:0) [cytosol]
   Genes: WP_090696977.1

16. 2-Acyl-sn-glycero-3-phosphoglycerol (n-C18:1) transporter via facilitated diffusion (periplasm)
   2-Acyl-sn-glycero-3-phosphoglycerol (n-C18:1) [periplasm] → 2-Acyl-sn-glycero-3-phosphoglycerol (n-C18:1) [cytosol]
   Genes: WP_090696977.1

17. D Glycerate 2 phosphate phosphate antiporter periplasm
   Phosphate [cytosol] + D-Glycerate 2-phosphate [periplasm] → D-Glycerate 2-phosphate [cytosol] + Phosphate [periplasm]

18. 3 Phospho D glycerate phosphate antiporter periplasm
   Phosphate [cytosol] + 3-Phospho-D-glycerate [periplasm] → 3-Phospho-D-glycerate [cytosol] + Phosphate [periplasm]

19. 4 hydroxyphenylacetate transport in via proton symport periplasm
   H+ [periplasm] + 4-Hydroxyphenylacetate [periplasm] → H+ [cytosol] + 4-Hydroxyphenylacetate [cytosol]

20. Cisaconitate transport periplasm
   Cis-Aconitate [periplasm] → Cis-Aconitate [cytosol]

21. D-alanyl-D-alanine (DalaDala) transport via ABC system (periplasm)
   ATP [cytosol] + H2O [cytosol] + D-Alanyl-D-alanine [periplasm] → ADP [cytosol] + D-Alanyl-D-alanine [cytosol] + H+ [cytosol] + Phosphate [cytosol]

22. L-arabinose transport via proton symport (periplasm)
   L-Arabinose [periplasm] + H+ [periplasm] ⇌ L-Arabinose [cytosol] + H+ [cytosol]
   Genes: WP_090696230.1

23. L-aspartate transport in via proton symport (periplasm)
   L-Aspartate [periplasm] + H+ [periplasm] → L-Aspartate [cytosol] + H+ [cytosol]
   Genes: WP_090698385.1

24. Calcium transport via ABC system (periplasm), EC 3.6.3.8
   ATP [cytosol] + H2O [cytosol] + Calcium [periplasm] → ADP [cytosol] + Calcium [cytosol] + H+ [cytosol] + Phosphate [cytosol]
   Genes: WP_090698264.1

25. Cadmium (Cd+2) transport out via proton antiport (periplasm)
   Cadmium [cytosol] + H+ [periplasm] + Potassium [periplasm] → H+ [cytosol] + Potassium [cytosol] + Cadmium [periplasm]
   Genes: (WP_090699289.1 and WP_090701308.1 and WP_090702457.1 and WP_090703276.1) or (WP_090699609.1 and WP_090699613.1 and WP_090703276.1 and WP_090703810.1)

26. L-Cysteinylglycine (Cys-Gly) transport via ABC system (periplasm)
   ATP [cytosol] + H2O [cytosol] + Cys-Gly [periplasm] → ADP [cytosol] + Cys-Gly [cytosol] + H+ [cytosol] + Phosphate [cytosol]

27. Choline transport via proton symport (periplasm)
   Choline [periplasm] + H+ [periplasm] → Choline [cytosol] + H+ [cytosol]
   Genes: WP_090703132.1

28. CO2 transporter via diffusion (periplasm)
   CO2 [periplasm] ⇌ CO2 [cytosol]
   Genes: none (spontaneous)

29. Cobalt transport out via proton antiporter (periplasm)
   Co2+ [cytosol] + H+ [periplasm] + Potassium [periplasm] → H+ [cytosol] + Potassium [cytosol] + Co2+ [periplasm]
   Genes: (WP_090699289.1 and WP_090701308.1 and WP_090702457.1 and WP_090703276.1) or (WP_090699609.1 and WP_090699613.1 and WP_090703276.1 and WP_090703810.1)

30. D-alanine transport in via proton symport (periplasm)
   D-Alanine [periplasm] + H+ [periplasm] → D-Alanine [cytosol] + H+ [cytosol]

31. Deoxy D ribose transport via proton symport periplasm
   H+ [periplasm] + Deoxyribose [periplasm] ⇌ H+ [cytosol] + Deoxyribose [cytosol]

32. Ethanol reversible transport via diffusion (periplasm)
   Ethanol [periplasm] ⇌ Ethanol [cytosol]
   Genes: none (spontaneous)

33. Fatty-acid--CoA ligase (isobutanoate transport via vectoral Co-A coupling)
   ATP [cytosol] + Coenzyme A [cytosol] + H+ [periplasm] + Isobutyrate [periplasm] → AMP [cytosol] + H+ [cytosol] + Diphosphate [cytosol] + Isobutyryl-CoA [cytosol]
   Genes: WP_090697490.1

34. Fatty-acid--CoA ligase (butanoate transport via vectoral Co-A coupling)
   ATP [cytosol] + Coenzyme A [cytosol] + Butyrate (n-C4:0) [periplasm] + H+ [periplasm] → AMP [cytosol] + Butanoyl-CoA [cytosol] + H+ [cytosol] + Diphosphate [cytosol]
   Genes: WP_090697490.1

35. Fatty-acid--CoA ligase (isovalerate transport via vectoral Co-A coupling)
   ATP [cytosol] + Coenzyme A [cytosol] + H+ [periplasm] + 3-Methylbutanoic acid [periplasm] → AMP [cytosol] + H+ [cytosol] + Diphosphate [cytosol] + Isovaleryl-CoA [cytosol]
   Genes: WP_090697490.1

36. Iron (III) transport via ABC system (GTP) (periplasm)
   GTP [cytosol] + H2O [cytosol] + Fe3+ [periplasm] → Fe3+ [cytosol] + GDP [cytosol] + H+ [cytosol] + Phosphate [cytosol]
   Genes: WP_090697267.1

37. Enterochelin transport2 via ABC system periplasm
   ATP [cytosol] + Enterochelin [cytosol] + H2O [cytosol] → ADP [cytosol] + H+ [cytosol] + Phosphate [cytosol] + Enterochelin [periplasm]
   Genes: WP_090699963.1

38. Formamide transport
   Formamide [cytosol] ⇌ Formamide [periplasm]

39. D-glucuronate transport via proton symport, reversible (periplasm)
   D-Glucuronate [periplasm] + H+ [periplasm] ⇌ D-Glucuronate [cytosol] + H+ [cytosol]

40. L-glutamate transport via proton symport, reversible (periplasm)
   L-Glutamate [periplasm] + H+ [periplasm] ⇌ L-Glutamate [cytosol] + H+ [cytosol]
   Genes: WP_090698385.1

41. Glycerol-3-phosphate : phosphate antiporter (periplasm)
   Phosphate [cytosol] + Glycerol 3-phosphate [periplasm] → Glycerol 3-phosphate [cytosol] + Phosphate [periplasm]

42. Glycerol transport via channel (periplasm)
   Glycerol [cytosol] ⇌ Glycerol [periplasm]
   Genes: none (spontaneous)

43. Glutathione export via ABC system (cytoplasm to periplasm)
   ATP [cytosol] + Reduced glutathione [cytosol] + H2O [cytosol] → ADP [cytosol] + H+ [cytosol] + Phosphate [cytosol] + Reduced glutathione [periplasm]
   Genes: WP_090698276.1

44. H2O transport via diffusion (periplasm)
   H2O [periplasm] ⇌ H2O [cytosol]
   Genes: none (spontaneous)

45. ICITt kt
   H+ [periplasm] + Isocitrate [periplasm] ⇌ H+ [cytosol] + Isocitrate [cytosol]

46. Methanol reversible transport via diffusion (periplasm)
   Methanol [periplasm] ⇌ Methanol [cytosol]
   Genes: none (spontaneous)

47. Nickel transport out via antiport (periplasm)
   Nickel [cytosol] + H+ [periplasm] + Potassium [periplasm] → H+ [cytosol] + Potassium [cytosol] + Nickel [periplasm]
   Genes: (WP_090699289.1 and WP_090701308.1 and WP_090702457.1 and WP_090703276.1) or (WP_090699609.1 and WP_090699613.1 and WP_090703276.1 and WP_090703810.1)

48. Oxaloacetate transport via proton symport 2 H  periplasm
   2 H+ [periplasm] + Oxaloacetate [periplasm] → 2 H+ [cytosol] + Oxaloacetate [cytosol]

49. Oxalate:Formate antiporter (periplasm)
   Formate [cytosol] + Oxalate [periplasm] ⇌ Oxalate [cytosol] + Formate [periplasm]
   Genes: WP_090698098.1

50. Phosphatidate transport via ABC system (n-C12:0, periplasm)
   ATP [cytosol] + H2O [cytosol] + 1,2-didodecanoyl-sn-glycerol 3-phosphate [cytosol] → ADP [cytosol] + H+ [cytosol] + Phosphate [cytosol] + 1,2-didodecanoyl-sn-glycerol 3-phosphate [periplasm]
   Genes: WP_090696295.1 or WP_090699652.1

51. Phosphatidate transport via ABC system (n-C14:0, periplasm)
   ATP [cytosol] + H2O [cytosol] + 1,2-ditetradecanoyl-sn-glycerol 3-phosphate [cytosol] → ADP [cytosol] + H+ [cytosol] + Phosphate [cytosol] + 1,2-ditetradecanoyl-sn-glycerol 3-phosphate [periplasm]
   Genes: WP_090696295.1 or WP_090699652.1

52. Phosphatidate transport via ABC system (n-C14:1, periplasm)
   ATP [cytosol] + H2O [cytosol] + 1,2-ditetradec-7-enoyl-sn-glycerol 3-phosphate [cytosol] → ADP [cytosol] + H+ [cytosol] + Phosphate [cytosol] + 1,2-ditetradec-7-enoyl-sn-glycerol 3-phosphate [periplasm]
   Genes: WP_090696295.1 or WP_090699652.1

53. Phosphatidate transport via ABC system (n-C16:0, periplasm)
   ATP [cytosol] + H2O [cytosol] + 1,2-dihexadecanoyl-sn-glycerol 3-phosphate [cytosol] → ADP [cytosol] + H+ [cytosol] + Phosphate [cytosol] + 1,2-dihexadecanoyl-sn-glycerol 3-phosphate [periplasm]
   Genes: WP_090696295.1 or WP_090699652.1

54. Phosphatidate transport via ABC system (n-C16:1, periplasm)
   ATP [cytosol] + H2O [cytosol] + 1,2-dihexadec-9-enoyl-sn-glycerol 3-phosphate [cytosol] → ADP [cytosol] + H+ [cytosol] + Phosphate [cytosol] + 1,2-dihexadec-9-enoyl-sn-glycerol 3-phosphate [periplasm]
   Genes: WP_090696295.1 or WP_090699652.1

55. Phosphatidate transport via ABC system (n-C18:0, periplasm)
   ATP [cytosol] + H2O [cytosol] + 1,2-dioctadecanoyl-sn-glycerol 3-phosphate [cytosol] → ADP [cytosol] + H+ [cytosol] + Phosphate [cytosol] + 1,2-dioctadecanoyl-sn-glycerol 3-phosphate [periplasm]
   Genes: WP_090696295.1 or WP_090699652.1

56. Phosphatidate transport via ABC system (n-C18:1, periplasm)
   ATP [cytosol] + H2O [cytosol] + 1,2-dioctadec-11-enoyl-sn-glycerol 3-phosphate [cytosol] → ADP [cytosol] + H+ [cytosol] + Phosphate [cytosol] + 1,2-dioctadec-11-enoyl-sn-glycerol 3-phosphate [periplasm]
   Genes: WP_090696295.1 or WP_090699652.1

57. Phenylacetic acid transport via sodium symport MSF
   Sodium [periplasm] + Phenylacetic acid [periplasm] ⇌ Sodium [cytosol] + Phenylacetic acid [cytosol]

58. Phosphatidylethanolamine transport via ABC system (n-C12:0, periplasm)
   ATP [cytosol] + H2O [cytosol] + Phosphatidylethanolamine (didodecanoyl, n-C12:0) [cytosol] → ADP [cytosol] + H+ [cytosol] + Phosphate [cytosol] + Phosphatidylethanolamine (didodecanoyl, n-C12:0) [periplasm]
   Genes: WP_090696295.1 or WP_090699652.1

59. Phosphatidylethanolamine transport via ABC system (n-C14:0, periplasm)
   ATP [cytosol] + H2O [cytosol] + Phosphatidylethanolamine (ditetradecanoyl, n-C14:0) [cytosol] → ADP [cytosol] + H+ [cytosol] + Phosphate [cytosol] + Phosphatidylethanolamine (ditetradecanoyl, n-C14:0) [periplasm]
   Genes: WP_090696295.1 or WP_090699652.1

60. Phosphatidylethanolamine transport via ABC system (n-C14:1, periplasm)
   ATP [cytosol] + H2O [cytosol] + Phosphatidylethanolamine (ditetradec-7-enoyl, n-C14:1) [cytosol] → ADP [cytosol] + H+ [cytosol] + Phosphate [cytosol] + Phosphatidylethanolamine (ditetradec-7-enoyl, n-C14:1) [periplasm]
   Genes: WP_090696295.1 or WP_090699652.1

61. Phosphatidylethanolamine transport via ABC system (n-C16:0, periplasm)
   ATP [cytosol] + H2O [cytosol] + Phosphatidylethanolamine (dihexadecanoyl, n-C16:0) [cytosol] → ADP [cytosol] + H+ [cytosol] + Phosphate [cytosol] + Phosphatidylethanolamine (dihexadecanoyl, n-C16:0) [periplasm]
   Genes: WP_090696295.1 or WP_090699652.1

62. Phosphatidylethanolamine transport via ABC system (n-C16:1, periplasm)
   ATP [cytosol] + H2O [cytosol] + Phosphatidylethanolamine (dihexadec-9enoyl, n-C16:1) [cytosol] → ADP [cytosol] + H+ [cytosol] + Phosphate [cytosol] + Phosphatidylethanolamine (dihexadec-9enoyl, n-C16:1) [periplasm]
   Genes: WP_090696295.1 or WP_090699652.1

63. Phosphatidylethanolamine transport via ABC system (n-C18:0, periplasm)
   ATP [cytosol] + H2O [cytosol] + Phosphatidylethanolamine (dioctadecanoyl, n-C18:0) [cytosol] → ADP [cytosol] + H+ [cytosol] + Phosphate [cytosol] + Phosphatidylethanolamine (dioctadecanoyl, n-C18:0) [periplasm]
   Genes: WP_090696295.1 or WP_090699652.1

64. Phosphatidylethanolamine transport via ABC system (n-C18:1, periplasm)
   ATP [cytosol] + H2O [cytosol] + Phosphatidylethanolamine (dioctadec-11-enoyl, n-C18:1) [cytosol] → ADP [cytosol] + H+ [cytosol] + Phosphate [cytosol] + Phosphatidylethanolamine (dioctadec-11-enoyl, n-C18:1) [periplasm]
   Genes: WP_090696295.1 or WP_090699652.1

65. Phosphatidylglycerol transport via ABC system (n-C12:0, periplasm)
   ATP [cytosol] + H2O [cytosol] + Phosphatidylglycerol (didodecanoyl, n-C12:0) [cytosol] → ADP [cytosol] + H+ [cytosol] + Phosphate [cytosol] + Phosphatidylglycerol (didodecanoyl, n-C12:0) [periplasm]
   Genes: WP_090696295.1 or WP_090699652.1

66. Phosphatidylglycerol transport via ABC system (n-C14:0, periplasm)
   ATP [cytosol] + H2O [cytosol] + Phosphatidylglycerol (ditetradecanoyl, n-C14:0) [cytosol] → ADP [cytosol] + H+ [cytosol] + Phosphate [cytosol] + Phosphatidylglycerol (ditetradecanoyl, n-C14:0) [periplasm]
   Genes: WP_090696295.1 or WP_090699652.1

67. Phosphatidylglycerol transport via ABC system (n-C14:1, periplasm)
   ATP [cytosol] + H2O [cytosol] + Phosphatidylglycerol (ditetradec-7-enoyl, n-C14:1) [cytosol] → ADP [cytosol] + H+ [cytosol] + Phosphate [cytosol] + Phosphatidylglycerol (ditetradec-7-enoyl, n-C14:1) [periplasm]
   Genes: WP_090696295.1 or WP_090699652.1

68. Phosphatidylglycerol transport via ABC system (n-C16:0, periplasm)
   ATP [cytosol] + H2O [cytosol] + Phosphatidylglycerol (dihexadecanoyl, n-C16:0) [cytosol] → ADP [cytosol] + H+ [cytosol] + Phosphate [cytosol] + Phosphatidylglycerol (dihexadecanoyl, n-C16:0) [periplasm]
   Genes: WP_090696295.1 or WP_090699652.1

69. Phosphatidylglycerol transport via ABC system (n-C16:1, periplasm)
   ATP [cytosol] + H2O [cytosol] + Phosphatidylglycerol (dihexadec-9-enoyl, n-C16:1) [cytosol] → ADP [cytosol] + H+ [cytosol] + Phosphate [cytosol] + Phosphatidylglycerol (dihexadec-9-enoyl, n-C16:1) [periplasm]
   Genes: WP_090696295.1 or WP_090699652.1

70. Phosphatidylglycerol transport via ABC system (n-C18:0, periplasm)
   ATP [cytosol] + H2O [cytosol] + Phosphatidylglycerol (dioctadecanoyl, n-C18:0) [cytosol] → ADP [cytosol] + H+ [cytosol] + Phosphate [cytosol] + Phosphatidylglycerol (dioctadecanoyl, n-C18:0) [periplasm]
   Genes: WP_090696295.1 or WP_090699652.1

71. Phosphatidylglycerol transport via ABC system (n-C18:1, periplasm)
   ATP [cytosol] + H2O [cytosol] + Phosphatidylglycerol (dioctadec-11-enoyl, n-C18:1) [cytosol] → ADP [cytosol] + H+ [cytosol] + Phosphate [cytosol] + Phosphatidylglycerol (dioctadec-11-enoyl, n-C18:1) [periplasm]
   Genes: WP_090696295.1 or WP_090699652.1

72. Phosphatidylglycerophosphate transport via ABC system (n-C12:0, periplasm)
   ATP [cytosol] + H2O [cytosol] + Phosphatidylglycerophosphate (didodecanoyl, n-C12:0) [cytosol] → ADP [cytosol] + H+ [cytosol] + Phosphate [cytosol] + Phosphatidylglycerophosphate (didodecanoyl, n-C12:0) [periplasm]
   Genes: WP_090696295.1 or WP_090699652.1

73. Phosphatidylglycerophosphate transport via ABC system (n-C14:0, periplasm)
   ATP [cytosol] + H2O [cytosol] + Phosphatidylglycerophosphate (ditetradecanoyl, n-C14:0) [cytosol] → ADP [cytosol] + H+ [cytosol] + Phosphate [cytosol] + Phosphatidylglycerophosphate (ditetradecanoyl, n-C14:0) [periplasm]
   Genes: WP_090696295.1 or WP_090699652.1

74. Phosphatidylglycerophosphate transport via ABC system (n-C14:1, periplasm)
   ATP [cytosol] + H2O [cytosol] + Phosphatidylglycerophosphate (ditetradec-7-enoyl, n-C14:1) [cytosol] → ADP [cytosol] + H+ [cytosol] + Phosphate [cytosol] + Phosphatidylglycerophosphate (ditetradec-7-enoyl, n-C14:1) [periplasm]
   Genes: WP_090696295.1 or WP_090699652.1

75. Phosphatidylglycerophosphate transport via ABC system (n-C16:0, periplasm)
   ATP [cytosol] + H2O [cytosol] + Phosphatidylglycerophosphate (dihexadecanoyl, n-C16:0) [cytosol] → ADP [cytosol] + H+ [cytosol] + Phosphate [cytosol] + Phosphatidylglycerophosphate (dihexadecanoyl, n-C16:0) [periplasm]
   Genes: WP_090696295.1 or WP_090699652.1

76. Phosphatidylglycerophosphate transport via ABC system (n-C16:1, periplasm)
   ATP [cytosol] + H2O [cytosol] + Phosphatidylglycerophosphate (dihexadec-9-enoyl, n-C16:1) [cytosol] → ADP [cytosol] + H+ [cytosol] + Phosphate [cytosol] + Phosphatidylglycerophosphate (dihexadec-9-enoyl, n-C16:1) [periplasm]
   Genes: WP_090696295.1 or WP_090699652.1

77. Phosphatidylglycerophosphate transport via ABC system (n-C18:0, periplasm)
   ATP [cytosol] + H2O [cytosol] + Phosphatidylglycerophosphate (dioctadecanoyl, n-C18:0) [cytosol] → ADP [cytosol] + H+ [cytosol] + Phosphate [cytosol] + Phosphatidylglycerophosphate (dioctadecanoyl, n-C18:0) [periplasm]
   Genes: WP_090696295.1 or WP_090699652.1

78. Phosphatidylglycerophosphate transport via ABC system (n-C18:1, periplasm)
   ATP [cytosol] + H2O [cytosol] + Phosphatidylglycerophosphate (dioctadec-11-enoyl, n-C18:1) [cytosol] → ADP [cytosol] + H+ [cytosol] + Phosphate [cytosol] + Phosphatidylglycerophosphate (dioctadec-11-enoyl, n-C18:1) [periplasm]
   Genes: WP_090696295.1 or WP_090699652.1

79. Inorganic diphosphatase (one proton translocation) (periplasm), EC 3.6.1.1
   H2O [cytosol] + Diphosphate [cytosol] → 2 Phosphate [cytosol] + H+ [periplasm]
   Genes: WP_090700065.1

80. L-Prolinylglycine (Pro-Gly) transport via ABC system (periplasm)
   ATP [cytosol] + H2O [cytosol] + L-Prolinylglycine [periplasm] → ADP [cytosol] + H+ [cytosol] + Phosphate [cytosol] + L-Prolinylglycine [cytosol]

81. Putrescine transport in via proton symport
   H+ [periplasm] + Putrescine [periplasm] → H+ [cytosol] + Putrescine [cytosol]
   Genes: WP_090698485.1

82. Salmochelin S4 transport via ABC system periplasm
   ATP [cytosol] + H2O [cytosol] + Salmochelin-S4 [cytosol] → ADP [cytosol] + H+ [cytosol] + Phosphate [cytosol] + Salmochelin-S4 [periplasm]
   Genes: WP_090699963.1

83. Urea transport via facilitate diffusion (periplasm)
   Urea [periplasm] ⇌ Urea [cytosol]
   Genes: WP_090698662.1

84. Zinc transport out via antiport (periplasm)
   Zinc [cytosol] + H+ [periplasm] + Potassium [periplasm] → H+ [cytosol] + Potassium [cytosol] + Zinc [periplasm]
   Genes: (WP_090699289.1 and WP_090701308.1 and WP_090702457.1 and WP_090703276.1) or (WP_090699609.1 and WP_090699613.1 and WP_090703276.1 and WP_090703810.1)

85. D-arabinose transport via proton symport (periplasm)
   H+ [periplasm] + D Arabinose [periplasm] → H+ [cytosol] + D Arabinose [cytosol]
   Genes: WP_090696230.1 or WP_090702412.1

86. D-arabinose transport via proton antiport (periplasm)
   H+ [periplasm] + D Arabinose [cytosol] → H+ [cytosol] + D Arabinose [periplasm]

87. Iron (II) transport via ABC system (GTP) (periplasm)
   GTP [cytosol] + H2O [cytosol] + Fe2+ [periplasm] → Fe2+ [cytosol] + GDP [cytosol] + H+ [cytosol] + Phosphate [cytosol]
   Genes: WP_090697267.1

88. Iron(II) transport out via antiport (periplasm)
   Fe2+ [cytosol] + H+ [periplasm] + Potassium [periplasm] → H+ [cytosol] + Potassium [cytosol] + Fe2+ [periplasm]
   Genes: (WP_090699289.1 and WP_090701308.1 and WP_090702457.1 and WP_090703276.1) or (WP_090699609.1 and WP_090699613.1 and WP_090703276.1 and WP_090703810.1)

89. Indole transport via proton symport, irreversible (periplasm)
   H+ [cytosol] + Indole [cytosol] → H+ [periplasm] + Indole [periplasm]
   Genes: WP_090702097.1 or (WP_090696866.1 and WP_090702097.1) or (WP_090696866.1 and WP_090699958.1 and WP_090702097.1) or (WP_090699958.1 and WP_090702059.1 and WP_090702097.1)

90. Indole transport via proton symport, reversible (periplasm)
   H+ [periplasm] + Indole [periplasm] ⇌ H+ [cytosol] + Indole [cytosol]

Subsystem: Transport, Inner Membrane